Na+-translocating Fd:NADH oxidoreductase in Halocatena salina AD-1

Genome GCF_023115355.1 (Euryarchaeota); 1 of 6 orthologous groups present.

- RnfC, Na+-translocating ferredoxin:NAD+ oxidoreductase  RNF, RnfC subunit (COG4656; EC 7.2.1.2): MW046_RS03305 (WP_247994148.1, 415 aa)
Not found in this genome: RnfA (COG4657), RnfB (COG2878), RnfD (COG4658), RnfE (COG4660), RnfG (COG4659)
